A KEGG organism pathway
Organism: Ruminococcus gauvreauii (Prokaryotes > Bacteria > Clostridia > Ruminococcus)
Projected from a reference pathway through KEGG orthologs, so not all of it need apply to this organism.

## Interactions and regulation (reference wiring, genes placed by orthology)
* NQ502_17485 [cheA] activates NQ502_17460 [cheY] by phosphorylation.
* NQ502_17460 [cheY] dissociates from NQ502_17470 [cheC].
* NQ502_17470 [cheC] binds NQ502_17475 [cheD].
* D-Ribose activates NQ502_08695 [rbsB]/NQ502_08720 [rbsB].

## Genes
* NQ502_08695: ABC transporter permease [K10439]
* NQ502_08720: substrate-binding domain-containing protein [K10439]
* NQ502_17485: ATP-binding protein [K03407; EC 2.7.13.3]
* NQ502_17490: chemotaxis protein CheW [K03408]
* NQ502_17460: response regulator [K03413]
* NQ502_17470: chemotaxis protein CheC [K03410]
* NQ502_17475: chemotaxis protein CheD [K03411; EC 3.5.1.44]
* NQ502_17455: protein-glutamate O-methyltransferase CheR [K00575; EC 2.1.1.80]

The pathway described above: Bacterial chemotaxis - Ruminococcus gauvreauii
KEGG pathway rgv02030
Class: Cellular Processes > Cell motility

Chemotaxis is the process by which cells sense chemical gradients in their environment and then move towards more favorable conditions. In chemotaxis, events at the receptors control autophosphorylation of the CheA histidine kinase, and the phosphohistidine is the substrate for the response regulator CheY, which catalyzes the transfer of the phosphoryl group to a conserved aspartate. The resulting CheY-P can interact with the switch mechanism in the motor. This interaction causes a change in behavior, such as in direction or speed of rotation of flagella.
